Beta-alanine biosynthesis in Trichechus manatus latirostris

Class: Amino-acid biosynthesis. Proteins placed by automatic annotation (unreviewed entries).

Member: dihydropyrimidine dehydrogenase (NADP(+)) (EC 1.3.1.2). Genes: DPYD (A0A2Y9RC51)
  5,6-dihydrouracil + NADP(+) = uracil + NADPH + H(+) [RHEA:18093]
  5,6-dihydrothymine + NADP(+) = thymine + NADPH + H(+) [RHEA:58284]
